Organism: Saccharum spontaneum
Source: MapMan bin assignment (PLAZA 5.0)

Ornithine aminotransferase (4):
Sspon.01G0024190-1A, Sspon.01G0024190-1P, Sspon.01G0024190-4D, Sspon.01G0026110-2B

MapMan bin: Amino acid metabolism > biosynthesis > glutamate family > glutamate-derived amino acids > proline > alternative pathway
Identifier: 4.1.1.1.4.2
Parent bin: Amino acid metabolism > biosynthesis > glutamate family > glutamate-derived amino acids > proline
Child terms with annotated genes: Amino acid metabolism > biosynthesis > glutamate family > glutamate-derived amino acids > proline > alternative pathway > ornithine aminotransferase (4)
